# Teichoic acid biosynthesis - Rathayibacter tritici
KEGG pathway rtn00552
Organism: Rathayibacter tritici (Prokaryotes > Bacteria > Actinomycetota > Rathayibacter)
The steps and any description are KEGG's general ones. This genome's genes are matched to them by orthology.
Only part of this genome's gene assignments is listed here.
Class: Metabolism > Glycan biosynthesis and metabolism

Reactions:
* di-trans,poly-cis-Undecaprenyl diphosphate => di-trans,poly-cis-Undecaprenyl phosphate. di-trans,poly-cis-Undecaprenyl diphosphate + H2O <=> di-trans,poly-cis-Undecaprenyl phosphate + Orthophosphate (R05627, EC 3.6.1.27). Catalysed by undecaprenyl-diphosphatase: A6122_1296.
* UDP-N-acetyl-D-glucosamine + di-trans,poly-cis-Undecaprenyl phosphate => N-Acetyl-alpha-D-glucosaminyl-diphospho-ditrans,octacis-undecaprenol. UDP-N-acetyl-D-glucosamine + di-trans,poly-cis-Undecaprenyl phosphate <=> N-Acetyl-alpha-D-glucosaminyl-diphospho-ditrans,octacis-undecaprenol + UMP (R12859, EC 2.7.8.33). Catalysed by UDP-GlcNAc:undecaprenyl-phosphate/decaprenyl-phosphate GlcNAc-1-phosphate transferase: A6122_1728.

Other genes on the map:
* A6122_1940: transcriptional regulator [K01005; EC 2.7.8.-]
